L-lysine degradation via saccharopine pathway in Paraburkholderia phytofirmans PsJN

Class: Amino-acid degradation. Proteins placed by automatic annotation (unreviewed entries).

Sub-pathway: glutaryl-CoA from L-lysine
Step 6 of 6: dihydrolipoyllysine-residue succinyltransferase (EC 2.3.1.61). Genes: Bphyt_1641 (B2T390)
  N(6)-[(R)-dihydrolipoyl]-L-lysyl-[protein] + succinyl-CoA = N(6)-[(R)-S(8)-succinyldihydrolipoyl]-L-lysyl-[protein] + CoA [RHEA:15213]
